EMBL GEMs Alteromonas lipolytica JW12: Oxidative Phosphorylation
Organism: Alteromonas lipolytica JW12
31 reactions and 43 genes.
The model file names no subsystems; reactions are grouped by the subsystem or pathway that their identifiers have in BiGG, VMH, KEGG or MetaCyc, so a group may be only a fragment of its pathway.

reaction | equation | compartment | EC | gene rule | PMID
Cytochrome oxidase bd (ubiquinol-8: 2 protons) | 2 H+ [cytosol] + 0.5 O2 [cytosol] + Ubiquinol-8 [cytosol] → H2O [cytosol] + Ubiquinone-8 [cytosol] + 2 H+ [extracellular space] | several | - | WP_070177512.1 and WP_070177513.1 | -
Cytochrome oxidase bd (ubiquinol-8: 2 protons) (periplasm) | 2 H+ [cytosol] + 0.5 O2 [cytosol] + Ubiquinol-8 [cytosol] → H2O [cytosol] + Ubiquinone-8 [cytosol] + 2 H+ [periplasm] | several | - | WP_070177512.1 and WP_070177513.1 | -
Cytochrome oxidase bo3 (ubiquinol-8: 2.5 protons) | 2.5 H+ [cytosol] + 0.5 O2 [cytosol] + Ubiquinol-8 [cytosol] → H2O [cytosol] + Ubiquinone-8 [cytosol] + 2.5 H+ [extracellular space] | several | - | WP_070177360.1 and WP_070177361.1 and WP_070177362.1 and WP_070177363.1 | -
Cytochrome oxidase bo3 (ubiquinol-8: 4 protons) (periplasm) | 4 H+ [cytosol] + 0.5 O2 [cytosol] + Ubiquinol-8 [cytosol] → H2O [cytosol] + Ubiquinone-8 [cytosol] + 4 H+ [periplasm] | several | - | WP_070177360.1 and WP_070177361.1 and WP_070177362.1 and WP_070177363.1 | -
Glucose dehydrogenase (ubiquinone-8 as acceptor) (periplasm) | Ubiquinone-8 [cytosol] + D-Glucose [periplasm] + H2O [periplasm] → Ubiquinol-8 [cytosol] + D-Gluconate [periplasm] + H+ [periplasm] | several | - | WP_070178407.1 | -
Hydrogenase (ubiquinone-8: 2 protons) | 2 H+ [cytosol] + H2 [cytosol] + Ubiquinone-8 [cytosol] → Ubiquinol-8 [cytosol] + 2 H+ [extracellular space] | several | - | WP_070177055.1 and WP_070177056.1 and WP_070177057.1 | -
Hydrogenase (ubiquinone-8: 2 protons) (periplasm) | 2 H+ [cytosol] + H2 [cytosol] + Ubiquinone-8 [cytosol] → Ubiquinol-8 [cytosol] + 2 H+ [periplasm] | several | - | WP_070177055.1 and WP_070177056.1 and WP_070177057.1 | -
D-lactate dehydrogenase | D-Lactate + Ubiquinone-8 → Pyruvate + Ubiquinol-8 | cytosol | - | WP_070175764.1 | -
Pyruvate oxidase | H2O + Pyruvate + Ubiquinone-8 → Acetate + CO2 + Ubiquinol-8 | cytosol | - | WP_070177717.1 | -
L-Lactate dehydrogenase (ubiquinone) | L-Lactate + Ubiquinone-8 → Pyruvate + Ubiquinol-8 | cytosol | 1.1.2.3 | WP_070175198.1 | -
NADH dehydrogenase (ubiquinone-8 ) | H+ + NADH + Ubiquinone-8 → NAD+ + Ubiquinol-8 | cytosol | - | WP_070177811.1 | -
NADPH Quinone Reductase (Ubiquinone-8) | H+ + NADPH + Ubiquinone-8 → NADP+ + Ubiquinol-8 | cytosol | - | WP_070177680.1 | -
NAD transhydrogenase | NAD+ + NADPH → NADH + NADP+ | cytosol | 1.6.1.3 | WP_070177928.1 or (WP_070175324.1 and WP_070175326.1) or (WP_070175324.1 and WP_070175325.1 and WP_070175326.1) | -
Nitrite Reductase (NADH) | 5 H+ + 3 NADH + Nitrite → 2 H2O + 3 NAD+ + Ammonium | cytosol | 1.7.1.4 | WP_070174465.1 and WP_070174466.1 | -
QRr | H+ + NADPH + Ubiquinone → NADP+ + Ubiquinol | cytosol | - | WP_070175022.1 | -
Succinate dehyrdogenase | FADH2 + Ubiquinone-8 → FAD + Ubiquinol-8 | cytosol | - | WP_070175999.1 and WP_070176000.1 and WP_070176001.1 and WP_070176002.1 | -
Succinate dehydrogenase (irreversible) | Ubiquinone-8 + Succinate → Fumarate + Ubiquinol-8 | cytosol | - | WP_070175999.1 and WP_070176000.1 and WP_070176001.1 and WP_070176002.1 | -
NAD(P) transhydrogenase | NADH [cytosol] + NADP+ [cytosol] + 2 H+ [extracellular space] → 2 H+ [cytosol] + NAD+ [cytosol] + NADPH [cytosol] | several | 1.6.1.1 | WP_070175324.1 and WP_070175326.1 | -
NAD(P) transhydrogenase (periplasm) | NADH [cytosol] + NADP+ [cytosol] + 2 H+ [periplasm] → 2 H+ [cytosol] + NAD+ [cytosol] + NADPH [cytosol] | several | 1.6.1.1 | WP_070175324.1 and WP_070175326.1 | -
Thioredoxin reductase (NADPH) | H+ + NADPH + Oxidized thioredoxin → NADP+ + Reduced thioredoxin | cytosol | 1.8.1.9 | WP_070175844.1 or WP_070175911.1 or WP_070176271.1 or (WP_070175911.1 and WP_070178399.1) or (WP_070175911.1 and WP_070178652.1) | -
CYO1b | 0.5 O2 + 2 Ferrocytochrome c C42H53FeN8O6S2 → H2O + 2 Ferricytochrome c | cytosol | - | (WP_070176136.1 and WP_070176137.1 and WP_070176138.1 and WP_070176139.1) or (WP_070177413.1 and WP_070177414.1 and WP_070177415.1 and WP_070177416.1) | -
CYO1 KT | 2 H+ [cytosol] + Ubiquinol-8 [cytosol] + 2 Ferricytochrome c [cytosol] → Ubiquinone-8 [cytosol] + 2 H+ [periplasm] + 2 Ferrocytochrome c C42H53FeN8O6S2 [cytosol] | several | - | WP_070176701.1 and WP_070176702.1 and WP_070176703.1 | -
Cytochrome oxidase bd (menaquinol-8: 2 protons) (periplasm) | 2 H+ [cytosol] + Menaquinol 8 [cytosol] + 0.5 O2 [cytosol] → H2O [cytosol] + Menaquinone 8 [cytosol] + 2 H+ [periplasm] | several | - | WP_070177512.1 and WP_070177513.1 | -
Hydrogenase (menaquinone8: 2 protons) (periplasm) | 2 H+ [cytosol] + H2 [cytosol] + Menaquinone 8 [cytosol] → Menaquinol 8 [cytosol] + 2 H+ [periplasm] | several | - | WP_070177055.1 and WP_070177056.1 and WP_070177057.1 | -
L-Lactate dehydrogenase (menaquinone) | L-Lactate + Menaquinone 8 → Menaquinol 8 + Pyruvate | cytosol | 1.1.2.3 | WP_070175198.1 | -
NADH dehydrogenase (menaquinone-8 & 0 protons) | H+ + Menaquinone 8 + NADH → Menaquinol 8 + NAD+ | cytosol | - | WP_070176203.1 or WP_070177811.1 | -
NADPH Quinone Reductase (Menaquinone-8) | H+ + Menaquinone 8 + NADPH → Menaquinol 8 + NADP+ | cytosol | - | WP_070176203.1 | -
Hydrogenase (Demethylmenaquinone-8: 2 protons) | 2-Demethylmenaquinone 8 [cytosol] + 2 H+ [cytosol] + H2 [cytosol] → 2-Demethylmenaquinol 8 [cytosol] + 2 H+ [extracellular space] | several | 1.18.99.1 | WP_070177055.1 and WP_070177056.1 and WP_070177057.1 | -
Trimethylamine N-oxide reductase (demethylmenaquinol 8) | 2-Demethylmenaquinol 8 [cytosol] + H+ [extracellular space] + Trimethylamine N-oxide [extracellular space] → 2-Demethylmenaquinone 8 [cytosol] + H2O [extracellular space] + Trimethylamine [extracellular space] | several | - | - | -
Hydrogenase (Demethylmenaquinone-8: 2 protons) (periplasm) | 2-Demethylmenaquinone 8 [cytosol] + 2 H+ [cytosol] + H2 [cytosol] → 2-Demethylmenaquinol 8 [cytosol] + 2 H+ [periplasm] | several | 1.18.99.1 | WP_070177055.1 and WP_070177056.1 and WP_070177057.1 | -
NADH dehydrogenase (demethylmenaquinone-8 & 0 protons) | 2-Demethylmenaquinone 8 + H+ + NADH → 2-Demethylmenaquinol 8 + NAD+ | cytosol | - | WP_070177811.1 | -